Lipopolysaccharide biosynthesis - Nocardia cyriacigeorgica
KEGG pathway ncy00540
Organism: Nocardia cyriacigeorgica (Prokaryotes > Bacteria > Actinomycetota > Nocardia)
Genes are placed on KEGG's reference pathway by orthology. The organism may not use every step.
Class: Metabolism > Glycan biosynthesis and metabolism

Lipopolysaccharide (LPS) is the major component of the outer membrane of Gram-negative bacteria consisting of three domains: a hydrophobic anchor called lipid A, a non-repeating core oligosaccharide (OS) and a repetitive glycan polymer called O-antigen or O-polysaccharide (O-PS). The enzymes for the biosynthesis of lipid A are well conserved among Gram-negative bacterial species. The core OS connecting lipid A with O-antigen is divided into inner and outer parts. Five core types, K-12 and R1-R4, are identified in Escherichia coli, with the common inner part composed of Kdo (ketodeoxyoctulosonic acid) and Hep (heptose) residues and the outer part made of various sugar residues. O-antigen is the most variable part used for serotyping of pathogenic Escherichia coli, where about 170 types are known. All three domains are involved in toxicity, pathogenicity, antimicrobial resistance and other activities.

## Reactions
  Sedoheptulose 7-phosphate <=> D-glycero-beta-D-manno-Heptose 7-phosphate (R05645, EC 5.3.1.28). Catalysed by D-sedoheptulose 7-phosphate isomerase: lpcA (NOCYR_3093).
  D-glycero-beta-D-manno-Heptose 7-phosphate => D-glycero-beta-D-manno-Heptose 1,7-bisphosphate. ATP + D-glycero-beta-D-manno-Heptose 7-phosphate <=> ADP + D-glycero-beta-D-manno-Heptose 1,7-bisphosphate (R05646, EC 2.7.1.167). Catalysed by D-beta-D-heptose 7-phosphate kinase / D-beta-D-heptose 1-phosphate adenosyltransferase: hldE (NOCYR_3101); D-glycero-beta-D-manno-heptose-7-phosphate kinase: hldE (NOCYR_3092).
  D-glycero-beta-D-manno-Heptose 1,7-bisphosphate => D-glycero-beta-D-manno-Heptose 1-phosphate. D-glycero-beta-D-manno-Heptose 1,7-bisphosphate + H2O <=> D-glycero-beta-D-manno-Heptose 1-phosphate + Orthophosphate (R05647, EC 3.1.3.82). Catalysed by D-glycero-D-manno-heptose 1,7-bisphosphate phosphatase: gmhB (NOCYR_3094).
  D-glycero-beta-D-manno-Heptose 1-phosphate => ADP-D-glycero-beta-D-manno-heptose. ATP + D-glycero-beta-D-manno-Heptose 1-phosphate <=> Diphosphate + ADP-D-glycero-beta-D-manno-heptose (R05644, EC 2.7.7.70). Catalysed by D-beta-D-heptose 7-phosphate kinase / D-beta-D-heptose 1-phosphate adenosyltransferase: hldE.
  Sedoheptulose 7-phosphate <=> D-glycero-alpha-D-manno-Heptose 7-phosphate (R09769, EC 5.3.1.28). Catalysed by D-sedoheptulose 7-phosphate isomerase: lpcA.
  D-glycero-alpha-D-manno-Heptose 1,7-bisphosphate => D-glycero-alpha-D-manno-Heptose 1-phosphate. D-glycero-alpha-D-manno-Heptose 1,7-bisphosphate + H2O <=> D-glycero-alpha-D-manno-Heptose 1-phosphate + Orthophosphate (R09771, EC 3.1.3.83). Catalysed by D-glycero-D-manno-heptose 1,7-bisphosphate phosphatase: gmhB.
